MapMan bin: Chromatin organisation > nucleosome remodeling > other chromatin remodeling activities > Rad54-like group
Species: Marchantia polymorpha
Database: MapMan bin assignment (MapMan store resource 538)
Identifier: 12.4.8.1
Parent bin: Chromatin organisation > nucleosome remodeling > other chromatin remodeling activities
Child terms with annotated genes: Chromatin organisation > nucleosome remodeling > other chromatin remodeling activities > Rad54-like group > chromatin remodeling factor (RAD54) (1); Chromatin organisation > nucleosome remodeling > other chromatin remodeling activities > Rad54-like group > chromatin remodeling factor (ATRX) (1)

Chromatin organisation > nucleosome remodeling > other chromatin remodeling activities > Rad54-like group > chromatin remodeling factor (RAD54) (1):
mapoly0097s0032

Chromatin organisation > nucleosome remodeling > other chromatin remodeling activities > Rad54-like group > chromatin remodeling factor (ATRX) (1):
- mapoly0058s0081
